# Carbohydrate metabolism > fermentation

Organism: Capsicum annuum
Source: MapMan bin assignment (PLAZA 5.0)

Carbohydrate metabolism > fermentation > acetic acid biosynthesis (9):
- CAN.G1095.8
- CAN.G2.41
- CAN.G2009.2
- CAN.G206.39
- CAN.G319.3
- CAN.G615.3
- CAN.G781.31
- CAN.G79.59
- CAN.G823.5

Carbohydrate metabolism > fermentation > lactic acid fermentation (2):
CAN.G1218.7, CAN.G1227.9

Identifier: 3.11
Parent bin: Carbohydrate metabolism
Child terms with annotated genes: Carbohydrate metabolism > fermentation > acetic acid biosynthesis (9); Carbohydrate metabolism > fermentation > lactic acid fermentation (2)
